Pathway: Starch and sucrose metabolism - Chryseobacterium capnotolerans
KEGG pathway ccao00500
Organism: Chryseobacterium capnotolerans (Prokaryotes > Bacteria > Bacteroidota > Chryseobacterium)
Derived from the reference map by orthology, which does not show that the pathway is active here.
Class: Metabolism > Carbohydrate metabolism

[Glycogen biosynthesis, glucose-1P => glycogen/starch (module M00854, complete in this genome)]
Step 1: D-Glucose 1-phosphate => UDP-glucose. Reaction R00289. No gene is listed for this step.
Step 2: UDP-glucose => Amylose. Reaction R00292. No gene is listed for this step.
Step 3: From the substrate of step 1: D-Glucose 1-phosphate => ADP-glucose. ATP + D-Glucose 1-phosphate <=> Diphosphate + ADP-glucose (R00948, EC 2.7.7.27). Catalysed by glucose-1-phosphate adenylyltransferase: H5J24_08275.
Step 4: ADP-glucose => Amylose. ADP-glucose + Amylose <=> ADP + Amylose (R02421, EC 2.4.1.21). Catalysed by starch synthase: H5J24_08265, H5J24_17895.
Step 5: Amylose <=> Starch (R02110, EC 2.4.1.18). Catalysed by 1,4-alpha-glucan branching enzyme: glgB (H5J24_08260).

[Glycogen degradation, glycogen => glucose-6P (module M00855, partly present)]
Step 1: Starch => D-Glucose 1-phosphate. Starch + Orthophosphate <=> Amylose + D-Glucose 1-phosphate (R02111, EC 2.4.1.1). Catalysed by glycogen phosphorylase: glgP (H5J24_17965).
Step 2: D-Glucose 1-phosphate <=> D-Glucose 6-phosphate (R08639, EC 5.4.2.2). Catalysed by phosphoglucomutase: H5J24_08795.

[Further reactions]
- D-Glucose => D-Glucose 6-phosphate. ATP + D-Glucose <=> ADP + D-Glucose 6-phosphate (R00299, EC 2.7.1.2). Catalysed by glucokinase: H5J24_14925; glucokinase: H5J24_23385.
- alpha,alpha-Trehalose => D-Glucose. alpha,alpha-Trehalose + H2O <=> 2 D-Glucose (R00010, EC 3.2.1.28). Catalysed by alpha,alpha-trehalase: H5J24_02250.
- D-Glucose 6-phosphate <=> D-Fructose 6-phosphate (R00771, EC 5.3.1.9). Catalysed by glucose-6-phosphate isomerase: pgi (H5J24_23980).
- Starch => D-Glucose. Starch + H2O <=> D-Glucose + Starch (R01790, EC 3.2.1.3). Catalysed by glucan 1,4-alpha-glucosidase: H5J24_13485.
- Starch <=> Dextrin + Maltose (R02112, EC 3.2.1.1). Catalysed by alpha-amylase: H5J24_01205, H5J24_02515, H5J24_04170.
- Dextrin => D-Glucose. Dextrin + H2O <=> D-Glucose + Dextrin (R01791, EC 3.2.1.3). Catalysed by glucan 1,4-alpha-glucosidase: H5J24_13485.
- Maltodextrin => Maltose. Maltodextrin + H2O <=> Maltose (R11262, EC 3.2.1.1). Catalysed by alpha-amylase: H5J24_01205, H5J24_02515, H5J24_04170.
- D-Fructose => D-Fructose 6-phosphate. ATP + D-Fructose <=> ADP + D-Fructose 6-phosphate (R00760, EC 2.7.1.4). Catalysed by fructokinase: H5J24_15570.

[Modules complete in this genome]
- Glycogen biosynthesis, glucose-1P => glycogen/starch (M00854)
